# Galactose metabolism - Leuconostoc gasicomitatum
KEGG pathway lgs00052
Organism: Leuconostoc gasicomitatum (Prokaryotes > Bacteria > Bacilli > Leuconostoc)
The steps and any description are KEGG's general ones. This genome's genes are matched to them by orthology.
Class: Metabolism > Carbohydrate metabolism

Galactose degradation, Leloir pathway, galactose => alpha-D-glucose-1P (module M00632, complete in this genome)
1) D-Galactose <=> alpha-D-Galactose (R10619, EC 5.1.3.3). Catalysed by aldose 1-epimerase: galM (LEGAS_0560).
2) alpha-D-Galactose => alpha-D-Galactose 1-phosphate. ATP + alpha-D-Galactose <=> ADP + alpha-D-Galactose 1-phosphate (R01092, EC 2.7.1.6). Catalysed by galactokinase: galK (LEGAS_0558).
3) alpha-D-Galactose 1-phosphate + UDP-glucose <=> UDP-alpha-D-galactose + D-Glucose 1-phosphate. UDP-glucose + alpha-D-Galactose 1-phosphate <=> D-Glucose 1-phosphate + UDP-alpha-D-galactose (R00955, EC 2.7.7.12). Catalysed by UDPglucose--hexose-1-phosphate uridylyltransferase: galT (LEGAS_0559).
4) UDP-alpha-D-galactose <=> UDP-glucose. UDP-glucose <=> UDP-alpha-D-galactose (R00291, EC 5.1.3.2). Catalysed by UDP-glucose 4-epimerase: galE (LEGAS_0372).

Further reactions
  UDP-alpha-D-galactose <=> UDP-alpha-D-galactofuranose (R00505, EC 5.4.99.9). Catalysed by UDP-galactopyranose mutase: glf (LEGAS_0759).
  D-Galactose <=> D-Tagatose (R13545, EC 5.3.1.4). Catalysed by L-arabinose isomerase: araA (LEGAS_0270).
  Lactose => alpha-D-Glucose + D-Galactose. Lactose + H2O <=> alpha-D-Glucose + D-Galactose (R01678, EC 3.2.1.23). Catalysed by beta-galactosidase: lacZ (LEGAS_0561).
  alpha-D-Glucose <=> alpha-D-Glucose 6-phosphate. ATP + alpha-D-Glucose <=> ADP + alpha-D-Glucose 6-phosphate (R01786, EC 2.7.1.2). Catalysed by glucokinase: glcK (LEGAS_0754).
  Galactan => D-Galactose. Galactan + H2O <=> D-Galactose + Galactan (R01105, EC 3.2.1.23). Catalysed by beta-galactosidase: lacZ.
  alpha-D-Galactosyl-(1->3)-1D-myo-inositol <=> D-Galactose + myo-Inositol. alpha-D-Galactosyl-(1->3)-1D-myo-inositol + H2O <=> myo-Inositol + D-Galactose (R01194, EC 3.2.1.22). Catalysed by alpha-galactosidase: melA (LEGAS_1536).
  Raffinose => Sucrose. Raffinose + H2O <=> D-Galactose + Sucrose (R01103, EC 3.2.1.22). Catalysed by alpha-galactosidase: melA.
  Sucrose => D-Glucose + D-Fructose. Sucrose + H2O <=> D-Fructose + D-Glucose (R00801, EC 3.2.1.10, 3.2.1.20, 3.2.1.26). Catalysed by oligo-1,6-glucosidase: alg2 (LEGAS_1054), alg4 (LEGAS_1146), agl1 (LEGAS_1148), alg3 (LEGAS_1806); alpha-glucosidase: alg5 (LEGAS_1160); beta-fructofuranosidase: scrB2 (LEGAS_0035), scrB3 (LEGAS_0097), scrB1 (LEGAS_0778).
  Raffinose => Melibiose. Raffinose + H2O <=> Melibiose + D-Fructose (R02410, EC 3.2.1.26). Catalysed by beta-fructofuranosidase: scrB2, scrB3, scrB1.
  Melibiose => D-Galactose + D-Glucose. Melibiose + H2O <=> D-Galactose + D-Glucose (R01101, EC 3.2.1.22). Catalysed by alpha-galactosidase: melA.
  Stachyose => D-Galactose + Raffinose. Stachyose + H2O <=> Raffinose + D-Galactose (R03634, EC 3.2.1.22). Catalysed by alpha-galactosidase: melA.
  Stachyose => D-Gal alpha 1->6D-Gal alpha 1->6D-Glucose. Stachyose + H2O <=> D-Gal alpha 1->6D-Gal alpha 1->6D-Glucose + D-Fructose (R03635, EC 3.2.1.26). Catalysed by beta-fructofuranosidase: scrB2, scrB3, scrB1.
  D-Gal alpha 1->6D-Gal alpha 1->6D-Glucose => Melibiose + D-Galactose. D-Gal alpha 1->6D-Gal alpha 1->6D-Glucose + H2O <=> D-Galactose + Melibiose (R05549, EC 3.2.1.22). Catalysed by alpha-galactosidase: melA.
  D-Glucose 1-phosphate <=> UDP-glucose. UTP + D-Glucose 1-phosphate <=> Diphosphate + UDP-glucose (R00289, EC 2.7.7.9). Catalysed by UTP--glucose-1-phosphate uridylyltransferase: galU (LEGAS_0661).
  D-Glucose 1-phosphate <=> alpha-D-Glucose 6-phosphate (R00959, EC 5.4.2.2). Catalysed by phosphoglucomutase: pgm (LEGAS_0668).
  3-beta-D-Galactosyl-sn-glycerol <=> Glycerol + D-Galactose. 3-beta-D-Galactosyl-sn-glycerol + H2O <=> D-Galactose + Glycerol (R01104, EC 3.2.1.22). Catalysed by alpha-galactosidase: melA.
  Epimelibiose <=> D-Mannose + D-Galactose. Epimelibiose + H2O <=> D-Mannose + D-Galactose (R01329, EC 3.2.1.22). Catalysed by alpha-galactosidase: melA.
  Melibiitol <=> D-Sorbitol + D-Galactose. Melibiitol + H2O <=> D-Sorbitol + D-Galactose (R02926, EC 3.2.1.22). Catalysed by alpha-galactosidase: melA.
  N-Acetyl-D-galactosamine => N-Acetyl-D-galactosamine 6-phosphate. N-Acetyl-D-galactosamine + Protein N(pi)-phospho-L-histidine <=> N-Acetyl-D-galactosamine 6-phosphate + Protein histidine (R08366, EC 2.7.1.-). Catalysed by N-acetylgalactosamine PTS system EIIA component: levA (LEGAS_1080).
  D-Galactosamine => D-Galactosamine 6-phosphate. D-Galactosamine + Protein N(pi)-phospho-L-histidine <=> D-Galactosamine 6-phosphate + Protein histidine (R08367, EC 2.7.1.-). Catalysed by N-acetylgalactosamine PTS system EIIA component: levA.

Modules complete in this genome
  Galactose degradation, Leloir pathway, galactose => alpha-D-glucose-1P (M00632)
  UDP-Gal biosynthesis, Gal => UDP-Gal (M00554)
  UDP-Galf biosynthesis, UDP-Glc => UDP-Galf (M01004)
